# External stimuli response > carbon dioxide > sensing and signalling > signal transducer kinase (HT1)

Organism: Trifolium pratense
Source: MapMan bin assignment (PLAZA 5.0)

Genes assigned to this bin (1):
- TPR.G37119

Identifier: 26.2.1.2
Parent bin: External stimuli response > carbon dioxide > sensing and signalling
